Organism: Trichoderma atroviride IMI 206040. Proteins placed by automatic annotation (unreviewed entries).

Member: tRNA 4-demethylwyosine synthase (AdoMet-dependent) (EC 4.1.3.44). Genes: TRIATDRAFT_78654 (G9P1M0)
  N(1)-methylguanosine(37) in tRNA(Phe) + pyruvate + S-adenosyl-L-methionine = 4-demethylwyosine(37) in tRNA(Phe) + 5'-deoxyadenosine + L-methionine + CO2 + H2O [RHEA:36347]
Member: tRNA(Phe) (4-demethylwyosine(37)-C(7)) aminocarboxypropyltransferase (EC 2.5.1.114). Genes: TRIATDRAFT_132506 (G9NSJ7)
  4-demethylwyosine(37) in tRNA(Phe) + S-adenosyl-L-methionine = 4-demethyl-7-[(3S)-3-amino-3-carboxypropyl]wyosine(37) in tRNA(Phe) + S-methyl-5'-thioadenosine + H(+) [RHEA:36355]
Member: tRNA(Phe) {7-[3-amino-3-(methoxycarbonyl)propyl]wyosine(37)-N}-methoxycarbonyltransferase (EC 2.3.1.231); tRNA(Phe) [7-(3-amino-3-carboxypropyl)wyosine(37)-O]-methyltransferase (EC 2.1.1.290). Genes: TRIATDRAFT_282014 (G9NP78)
  7-[(3S)-(3-amino-3-methoxycarbonyl)propyl]wyosine(37) in tRNA(Phe) + S-adenosyl-L-methionine + CO2 = wybutosine(37) in tRNA(Phe) + S-adenosyl-L-homocysteine + 2 H(+) [RHEA:37119]
  7-[(3S)-3-amino-3-carboxypropyl]wyosine(37) in tRNA(Phe) + S-adenosyl-L-methionine = 7-[(3S)-(3-amino-3-methoxycarbonyl)propyl]wyosine(37) in tRNA(Phe) + S-adenosyl-L-homocysteine [RHEA:36903]

Pathway: wybutosine-tRNA(Phe) biosynthesis (trna modification) in Trichoderma atroviride IMI 206040.
